Organism: Chenopodium quinoa
Source: MapMan bin assignment (PLAZA 5.0)

Genes assigned to this bin (2):
- LOC110735175 (mRNA-decapping enzyme subunit 2-like)
- LOC110738976 (mRNA-decapping enzyme subunit 2-like)

MapMan bin: RNA processing > RNA surveillance > mRNA deadenylation-dependent decay > mRNA decapping complex > hydrolase component DCP2
Identifier: 16.4.2.2.2
Parent bin: RNA processing > RNA surveillance > mRNA deadenylation-dependent decay > mRNA decapping complex
